A KEGG organism pathway
Organism: Mycobacterium orygis (Prokaryotes > Bacteria > Actinomycetota > Mycobacterium)
Derived from the reference map by orthology, which does not show that the pathway is active here.
Only part of this genome's gene assignments is listed here.

Reactions:
- cis-4-Hydroxy-D-proline => 1-Pyrroline-4-hydroxy-2-carboxylate. cis-4-Hydroxy-D-proline + Oxygen <=> 1-Pyrroline-4-hydroxy-2-carboxylate + Hydrogen peroxide (R04221, EC 1.4.3.3). Catalysed by D-amino-acid oxidase: MO_002005.
- D-Ornithine => 5-Amino-2-oxopentanoic acid. D-Ornithine + H2O + Oxygen <=> 5-Amino-2-oxopentanoic acid + Ammonia + Hydrogen peroxide (R02457, EC 1.4.3.3). Catalysed by D-amino-acid oxidase: MO_002005.
- D-Arginine => 5-Guanidino-2-oxopentanoate. D-Arginine + H2O + Oxygen <=> 5-Guanidino-2-oxopentanoate + Ammonia + Hydrogen peroxide (R02923, EC 1.4.3.3). Catalysed by D-amino-acid oxidase: MO_002005.
- L-Alanine <=> D-Alanine (R00401, EC 5.1.1.1). Catalysed by alanine racemase: alr (MO_003574).
- D-Alanine => D-Alanyl-D-alanine. ATP + 2 D-Alanine <=> ADP + Orthophosphate + D-Alanyl-D-alanine (R01150, EC 6.3.2.4). Catalysed by D-alanine-D-alanine ligase: ddlA (MO_003117).
- D-Glutamine => D-Glutamate. D-Glutamine + H2O <=> D-Glutamate + Ammonia (R01579, EC 3.5.1.2). Catalysed by phosphoribosylformylglycinamidine synthase subunit PurQ / glutaminase: purQ (MO_000844).
- D-Glutamate => UDP-N-acetylmuramoyl-L-alanyl-D-glutamate. ATP + UDP-N-acetylmuramoyl-L-alanine + D-Glutamate <=> ADP + Orthophosphate + UDP-N-acetylmuramoyl-L-alanyl-D-glutamate (R02783, EC 6.3.2.9). Catalysed by UDP-N-acetylmuramoylalanine--D-glutamate ligase: murD (MO_002258).
- L-Glutamate <=> D-Glutamate (R00260, EC 5.1.1.3). Catalysed by glutamate racemase: murI (MO_001437).
- D-Proline => 1-Pyrroline-2-carboxylate. D-Proline + Oxygen <=> 1-Pyrroline-2-carboxylate + Hydrogen peroxide (R02894, EC 1.4.3.3). Catalysed by D-amino-acid oxidase: MO_002005.
- LL-2,6-Diaminoheptanedioate <=> meso-2,6-Diaminoheptanedioate (R02735, EC 5.1.1.7). Catalysed by diaminopimelate epimerase: dapF (MO_002847).
- meso-2,6-Diaminoheptanedioate => L-Lysine. meso-2,6-Diaminoheptanedioate <=> L-Lysine + CO2 (R00451, EC 4.1.1.20). Catalysed by diaminopimelate decarboxylase: lysA (MO_001387).

Name of this pathway: D-Amino acid metabolism - Mycobacterium orygis
KEGG pathway mory00470
Class: Metabolism > Metabolism of other amino acids
